Folate biosynthesis in Limnochorda pilosa HC45
Subsystem of EMBL GEMs Limnochorda pilosa HC45, a genome-scale metabolic model of Limnochorda pilosa HC45. It holds 3 reactions and 4 genes.
The model file names no subsystems; reactions are grouped by the subsystem or pathway that their identifiers have in BiGG, VMH, KEGG or MetaCyc, so a group may be only a fragment of its pathway.

reaction | equation | compartment | EC | gene rule | PMID
DHNPA_1: Dihydroneopterin aldolase | Dihydroneopterin -> Glycolaldehyde + 2 Amino 4 hydroxy 6 hydroxymethyl 7 8 dihydropteridine | cytosol | - | WP_068140936.1 or WP_082726669.1 | -
DHPS: Dihydropteroate synthase | 4-Aminobenzoate + 2 Amino 4 hydroxy 6 hydroxymethyl 7 8 dihydropteridine -> Dihydropteroate + H2O | cytosol | - | WP_082726400.1 | -
PABB | Chorismate + Ammonium -> 4-amino-4-deoxychorismate + H2O | cytosol | 2.6.1.85 | WP_082726454.1 | -

Genes: WP_068140936.1, WP_082726669.1, WP_082726400.1, WP_082726454.1